One subsystem of Path2Models BMID000000141994, a genome-scale metabolic model of Oceanimonas sp. (strain GK1): 2 reactions and 2 genes.
The model assigns no subsystems; reactions are grouped by the KEGG pathway of their KEGG reaction, so a group may be only a fragment of its pathway. Arrows are two-way because the pipeline did not curate directions.

1. (S)-3-hydroxyacyl-CoA:NAD+ oxidoreductase, EC 1.1.1.157, 1.1.1.35
   H(+) + NADH(2-) + 3-oxoadipyl-CoA(5-) <=> 3-hydroxyadipyl-CoA + NAD(+)  (intracellular)
   Genes: GU3_01845 or GU3_11625
   KEGG R06941

2. (3S)-3-hydroxyacyl-CoA hydro-lyase, EC 4.2.1.17
   H2O + 2,3-didehydroadipoyl-CoA <=> 3-hydroxyadipyl-CoA  (intracellular)
   Genes: GU3_01845 or GU3_11625
   KEGG R06942

Genes: GU3_01845, GU3_11625

Subsystem: Caprolactam degradation